Peptidoglycan recycling in Sinosporangium album

Class: Cell wall biogenesis. Proteins placed by automatic annotation (unreviewed entries).

Member: anhydro-N-acetylmuramic acid kinase (EC 2.7.1.170). Genes: anmK (SAMN05421505_10312, A0A1G7SXN1)
  1,6-anhydro-N-acetyl-beta-muramate + ATP + H2O = N-acetyl-D-muramate 6-phosphate + ADP + H(+) [RHEA:24952]
